A KEGG organism pathway
Organism: Osmerus eperlanus (European smelt) (Eukaryotes > Animals > Fishes > other Teleostei)
Derived from the reference map by orthology, which does not show that the pathway is active here.

## Reaction sequence 1
Step 1: L-Tyrosine => 3,4-Dihydroxy-L-phenylalanine. L-Tyrosine + Oxygen <=> 3,4-Dihydroxy-L-phenylalanine + H2O (R00731, EC 1.14.18.1). Catalysed by tyrosinase: tyr (134029519), 134039181. Alternatively: Tetrahydrobiopterin + L-Tyrosine + Oxygen <=> 3,4-Dihydroxy-L-phenylalanine + Dihydrobiopterin + H2O (R01815, EC 1.14.16.2). Catalysed by tyrosine 3-monooxygenase: th (134020581), th2 (134037641).
Step 2: 3,4-Dihydroxy-L-phenylalanine => Dopamine. 3,4-Dihydroxy-L-phenylalanine <=> Dopamine + CO2 (R02080, EC 4.1.1.28). Catalysed by aromatic-L-amino-acid/L-tryptophan decarboxylase: ddc (134024082).
Step 3: Dopamine => L-Noradrenaline. Dopamine + 2 Ascorbate + Oxygen <=> L-Noradrenaline + 2 Monodehydroascorbate + H2O (R02535, EC 1.14.17.1). Catalysed by dopamine beta-monooxygenase: dbh (134033403).
Step 4: L-Noradrenaline => L-Adrenaline. S-Adenosyl-L-methionine + L-Noradrenaline <=> S-Adenosyl-L-homocysteine + L-Adrenaline (R02533, EC 2.1.1.28). Catalysed by phenylethanolamine N-methyltransferase: 134031145.

## Reaction sequence 2
Step 1: L-Tyrosine => 3-Iodo-L-tyrosine. Hydroiodic acid + 3-Iodo-L-tyrosine <=> Iodine + L-Tyrosine (R03539, EC 1.11.1.8). Catalysed by thyroid peroxidase: epx (134020675), tpo (134027117).
Step 2: 3-Iodo-L-tyrosine => 3,5-Diiodo-L-tyrosine. Hydroiodic acid + 3,5-Diiodo-L-tyrosine <=> 3-Iodo-L-tyrosine + Iodine (R03973, EC 1.11.1.8). Catalysed by thyroid peroxidase: epx, tpo.
Step 3: 3,5-Diiodo-L-tyrosine => Triiodothyronine. 3-Iodo-L-tyrosine + 3,5-Diiodo-L-tyrosine + Hydrogen peroxide <=> Triiodothyronine + Dehydroalanine + 2 H2O (R03953, EC 1.11.1.8). Catalysed by thyroid peroxidase: epx, tpo.
Step 4: From the product of step 2: 3,5-Diiodo-L-tyrosine => Thyroxine. 2 3,5-Diiodo-L-tyrosine + Hydrogen peroxide <=> Thyroxine + Dehydroalanine + 2 H2O (R03208, EC 1.11.1.8). Catalysed by thyroid peroxidase: epx, tpo.

## Reaction sequence 3 (genes listed for only part of it)
Step 1: L-Tyrosine => 3-(4-Hydroxyphenyl)pyruvate. L-Tyrosine + 2-Oxoglutarate <=> 3-(4-Hydroxyphenyl)pyruvate + L-Glutamate (R00734, EC 2.6.1.1, 2.6.1.5). Catalysed by tyrosine aminotransferase: tat (134020888); aspartate aminotransferase, cytoplasmic: got1l1 (134011916), 134016342, got1 (134021975); aspartate aminotransferase, mitochondrial: 134027867. Alternatively: L-Tyrosine + H2O + Oxygen <=> 3-(4-Hydroxyphenyl)pyruvate + Ammonia + Hydrogen peroxide (R00729, EC 1.4.3.2). Catalysed by L-amino-acid oxidase: il4i1 (134028718).
Step 2: 3-(4-Hydroxyphenyl)pyruvate => Homogentisate. Reaction R02521. No gene is listed for this step.
Step 3: Homogentisate => 4-Maleylacetoacetate. Homogentisate + Oxygen <=> 4-Maleylacetoacetate (R02519, EC 1.13.11.5). Catalysed by homogentisate 1,2-dioxygenase: hgd (134035016).
Step 4: 4-Maleylacetoacetate <=> 4-Fumarylacetoacetate (R03181, EC 5.2.1.2). Catalysed by maleylacetoacetate isomerase: gstz1 (134026967).
Step 5: 4-Fumarylacetoacetate => Acetoacetate + Fumarate. Acetoacetate + Fumarate <=> 4-Fumarylacetoacetate + H2O (R01364, EC 3.7.1.2). Catalysed by fumarylacetoacetase: fah (134028375).

## Further reactions
- 3,4-Dihydroxyphenylacetaldehyde => 3,4-Dihydroxyphenylacetate. 3,4-Dihydroxyphenylacetaldehyde + NAD+ + H2O <=> 3,4-Dihydroxyphenylacetate + NADH + H+ (R03300, EC 1.2.1.5). Catalysed by aldehyde dehydrogenase (NAD(P)+): aldh3b1 (134011734), aldh3b4 (134015304).
- 3,4-Dihydroxyphenylacetate => Homovanillate. S-Adenosyl-L-methionine + 3,4-Dihydroxyphenylacetate <=> S-Adenosyl-L-homocysteine + Homovanillate (R03304, EC 2.1.1.6). Catalysed by catechol O-methyltransferase: comta (134019194), tomt (134029201), 134033073.
- 3,4-Dihydroxyphenylacetaldehyde => 3,4-Dihydroxyphenylacetate. 3,4-Dihydroxyphenylacetaldehyde + NADP+ + H2O <=> 3,4-Dihydroxyphenylacetate + NADPH + H+ (R03302, EC 1.2.1.5). Catalysed by aldehyde dehydrogenase (NAD(P)+): aldh3b1, aldh3b4.
- L-Dopachrome <=> 5,6-Dihydroxyindole-2-carboxylate (R03673, EC 5.3.3.12). Catalysed by dopachrome tautomerase: 134016307, dct (134017249).
- 5,6-Dihydroxyindole-2-carboxylate => 5,6-Indolequinone-2-carboxylic acid. 2 5,6-Dihydroxyindole-2-carboxylate + Oxygen <=> 2 5,6-Indolequinone-2-carboxylic acid + 2 H2O (R08965, EC 1.14.18.-). Catalysed by tyrosinase-related protein 1: 134009965, tyrp1b (134033433).
- 5,6-Dihydroxyindole => Indole-5,6-quinone. 2 5,6-Dihydroxyindole + Oxygen <=> 2 Indole-5,6-quinone + 2 H2O (R04884, EC 1.14.18.1). Catalysed by tyrosinase: tyr, 134039181.
- L-Tyrosine => Tyramine. L-Tyrosine <=> Tyramine + CO2 (R00736, EC 4.1.1.28). Catalysed by aromatic-L-amino-acid/L-tryptophan decarboxylase: ddc.
- Tyramine => 4-Hydroxyphenylacetaldehyde. Tyramine + H2O + Oxygen <=> 4-Hydroxyphenylacetaldehyde + Ammonia + Hydrogen peroxide (R02382, EC 1.4.3.21, 1.4.3.4). Catalysed by monoamine oxidase: maoa (134017470), si:ch211-127i16.2 (134039053); primary-amine oxidase: aoc2 (134009119).
- 4-Hydroxyphenylacetaldehyde <=> 4-Hydroxyphenylacetate. 4-Hydroxyphenylacetaldehyde + NAD+ + H2O <=> 4-Hydroxyphenylacetate + NADH + H+ (R02695, EC 1.2.1.5). Catalysed by aldehyde dehydrogenase (NAD(P)+): aldh3b1, aldh3b4.
- 3-Fumarylpyruvate => Pyruvate + Fumarate. 3-Fumarylpyruvate + H2O <=> Fumarate + Pyruvate (R01085, EC 3.7.1.5). Catalysed by acylpyruvate hydrolase: fahd1 (134012683).
- Gentisate aldehyde => 2,5-Dihydroxybenzoate. 2,5-Dihydroxybenzoate + Hydrogen peroxide <=> Gentisate aldehyde + Oxygen + H2O (R02657, EC 1.2.3.1). Catalysed by aldehyde oxidase: aox5 (134007352), aox6 (134007605).
- 4-Hydroxyphenylacetaldehyde <=> 4-Hydroxyphenylacetate. 4-Hydroxyphenylacetaldehyde + NADP+ + H2O <=> 4-Hydroxyphenylacetate + NADPH + H+ (R02697, EC 1.2.1.5). Catalysed by aldehyde dehydrogenase (NAD(P)+): aldh3b1, aldh3b4.
- L-Tyrosine => Dopaquinone. 3,4-Dihydroxy-L-phenylalanine + L-Tyrosine + Oxygen <=> Dopaquinone + 3,4-Dihydroxy-L-phenylalanine + H2O (R02078, EC 1.14.18.1). Catalysed by tyrosinase: tyr, 134039181.
- 3-(4-Hydroxyphenyl)pyruvate <=> 2-Hydroxy-3-(4-hydroxyphenyl)propenoate (R03342, EC 5.3.2.1). Catalysed by phenylpyruvate tautomerase: mif (134032319), 134032681.
- Dopamine => 3,4-Dihydroxyphenylacetaldehyde. Dopamine + H2O + Oxygen <=> 3,4-Dihydroxyphenylacetaldehyde + Ammonia + Hydrogen peroxide (R04300, EC 1.4.3.21, 1.4.3.4). Catalysed by monoamine oxidase: maoa, si:ch211-127i16.2; primary-amine oxidase: aoc2.
- Dopamine => 3-Methoxytyramine. S-Adenosyl-L-methionine + Dopamine <=> S-Adenosyl-L-homocysteine + 3-Methoxytyramine (R04301, EC 2.1.1.6). Catalysed by catechol O-methyltransferase: comta, tomt, 134033073.
- 3-Methoxytyramine => 3-Methoxy-4-hydroxyphenylacetaldehyde. 3-Methoxytyramine + H2O + Oxygen <=> 3-Methoxy-4-hydroxyphenylacetaldehyde + Hydrogen peroxide + Ammonia (R04890, EC 1.4.3.4). Catalysed by monoamine oxidase: maoa, si:ch211-127i16.2.
- 3-Methoxy-4-hydroxyphenylacetaldehyde => Homovanillate. 3-Methoxy-4-hydroxyphenylacetaldehyde + NAD+ + H2O <=> Homovanillate + NADH + H+ (R04888, EC 1.2.1.5). Catalysed by aldehyde dehydrogenase (NAD(P)+): aldh3b1, aldh3b4.
- 3-Methoxy-4-hydroxyphenylacetaldehyde => Homovanillate. 3-Methoxy-4-hydroxyphenylacetaldehyde + NADP+ + H2O <=> Homovanillate + NADPH + H+ (R04889, EC 1.2.1.5). Catalysed by aldehyde dehydrogenase (NAD(P)+): aldh3b1, aldh3b4.
- L-Noradrenaline => 3,4-Dihydroxymandelaldehyde. L-Noradrenaline + H2O + Oxygen <=> 3,4-Dihydroxymandelaldehyde + Ammonia + Hydrogen peroxide (R02532, EC 1.4.3.4). Catalysed by monoamine oxidase: maoa, si:ch211-127i16.2.
- 3,4-Dihydroxymandelaldehyde <=> 3,4-Dihydroxymandelate. 3,4-Dihydroxymandelaldehyde + NAD+ + H2O <=> 3,4-Dihydroxymandelate + NADH + H+ (R04882, EC 1.2.1.5). Catalysed by aldehyde dehydrogenase (NAD(P)+): aldh3b1, aldh3b4.
- 3,4-Dihydroxymandelate <=> 3-Methoxy-4-hydroxymandelate. S-Adenosyl-L-methionine + 3,4-Dihydroxymandelate <=> S-Adenosyl-L-homocysteine + 3-Methoxy-4-hydroxymandelate (R04887, EC 2.1.1.6). Catalysed by catechol O-methyltransferase: comta, tomt, 134033073.
- 3,4-Dihydroxymandelaldehyde <=> 3,4-Dihydroxymandelate. 3,4-Dihydroxymandelaldehyde + NADP+ + H2O <=> 3,4-Dihydroxymandelate + NADPH + H+ (R04883, EC 1.2.1.5). Catalysed by aldehyde dehydrogenase (NAD(P)+): aldh3b1, aldh3b4.
- L-Noradrenaline => L-Normetanephrine. S-Adenosyl-L-methionine + L-Noradrenaline <=> S-Adenosyl-L-homocysteine + L-Normetanephrine (R02534, EC 2.1.1.6). Catalysed by catechol O-methyltransferase: comta, tomt, 134033073.
- L-Normetanephrine => 3-Methoxy-4-hydroxyphenylglycolaldehyde. L-Normetanephrine + H2O + Oxygen <=> 3-Methoxy-4-hydroxyphenylglycolaldehyde + Ammonia + Hydrogen peroxide (R04893, EC 1.4.3.4). Catalysed by monoamine oxidase: maoa, si:ch211-127i16.2.
- 3-Methoxy-4-hydroxyphenylglycolaldehyde => 3-Methoxy-4-hydroxymandelate. 3-Methoxy-4-hydroxyphenylglycolaldehyde + NAD+ + H2O <=> 3-Methoxy-4-hydroxymandelate + NADH + H+ (R04891, EC 1.2.1.5). Catalysed by aldehyde dehydrogenase (NAD(P)+): aldh3b1, aldh3b4.
- 3-Methoxy-4-hydroxyphenylglycolaldehyde => 3-Methoxy-4-hydroxymandelate. 3-Methoxy-4-hydroxyphenylglycolaldehyde + NADP+ + H2O <=> 3-Methoxy-4-hydroxymandelate + NADPH + H+ (R04892, EC 1.2.1.5). Catalysed by aldehyde dehydrogenase (NAD(P)+): aldh3b1, aldh3b4.
- L-Adrenaline => 3,4-Dihydroxymandelaldehyde. L-Adrenaline + H2O + Oxygen <=> 3,4-Dihydroxymandelaldehyde + Methylamine + Hydrogen peroxide (R02919, EC 1.4.3.4). Catalysed by monoamine oxidase: maoa, si:ch211-127i16.2.
- L-Adrenaline => L-Metanephrine. S-Adenosyl-L-methionine + L-Adrenaline <=> S-Adenosyl-L-homocysteine + L-Metanephrine (R02920, EC 2.1.1.6). Catalysed by catechol O-methyltransferase: comta, tomt, 134033073.
- L-Metanephrine => 3-Methoxy-4-hydroxyphenylglycolaldehyde. L-Metanephrine + H2O + Oxygen <=> 3-Methoxy-4-hydroxyphenylglycolaldehyde + Hydrogen peroxide + Methylamine (R04894, EC 1.4.3.4). Catalysed by monoamine oxidase: maoa, si:ch211-127i16.2.
- 3,4-Dihydroxyphenylethyleneglycol <=> 3,4-Dihydroxymandelaldehyde. 3,4-Dihydroxyphenylethyleneglycol + NAD+ <=> 3,4-Dihydroxymandelaldehyde + NADH + H+ (R04880, EC 1.1.1.1). Catalysed by S-(hydroxymethyl)glutathione dehydrogenase / alcohol dehydrogenase: 134027141, adh5 (134032581), 134032596.
- 3,4-Dihydroxyphenylethyleneglycol => 3-Methoxy-4-hydroxyphenylethyleneglycol. S-Adenosyl-L-methionine + 3,4-Dihydroxyphenylethyleneglycol <=> S-Adenosyl-L-homocysteine + 3-Methoxy-4-hydroxyphenylethyleneglycol (R04881, EC 2.1.1.6). Catalysed by catechol O-methyltransferase: comta, tomt, 134033073.

Name of this pathway: Tyrosine metabolism - Osmerus eperlanus (European smelt)
KEGG pathway oep00350
Class: Metabolism > Amino acid metabolism

## Modules complete in this genome
- Thyroid hormone biosynthesis, tyrosine => triiodothyronine/thyroxine (M00043)
- Catecholamine biosynthesis, tyrosine => dopamine => noradrenaline => adrenaline (M00042)
